Solute transport > carrier-mediated transport > DMT superfamily
Carica papaya, MapMan bin assignment (PLAZA 5.0)

Identifier: 24.2.1
Parent bin: Solute transport > carrier-mediated transport
Child terms with annotated genes: Solute transport > carrier-mediated transport > DMT superfamily > NST-TPT group (34); Solute transport > carrier-mediated transport > DMT superfamily > nucleobase cation transporter (UPS) (1); Solute transport > carrier-mediated transport > DMT superfamily > glutathione transporter (CLT) (2); Solute transport > carrier-mediated transport > DMT superfamily > solute transporter (NIPA) (6); Solute transport > carrier-mediated transport > DMT superfamily > solute transporter (UmamiT) (32); Solute transport > carrier-mediated transport > DMT superfamily > organic cation transporter (PUP) (17); Solute transport > carrier-mediated transport > DMT superfamily > solute transporter (TPPT) (6)

Solute transport > carrier-mediated transport > DMT superfamily > NST-TPT group (34):
Cpa.g.c28770.3 Cpa.g.sc1.116 Cpa.g.sc108.30 Cpa.g.sc1109.2 Cpa.g.sc112.45 Cpa.g.sc112.82 Cpa.g.sc1210.3 Cpa.g.sc1440.1 Cpa.g.sc146.29 Cpa.g.sc183.26 Cpa.g.sc19.229 Cpa.g.sc19.275 Cpa.g.sc198.20 Cpa.g.sc2.302 Cpa.g.sc217.5 Cpa.g.sc23.39 Cpa.g.sc252.18 Cpa.g.sc26.85 Cpa.g.sc27.1 Cpa.g.sc279.3 Cpa.g.sc29.50 Cpa.g.sc29.8 Cpa.g.sc36.58 Cpa.g.sc36.84 Cpa.g.sc42.159
Cpa.g.sc46.34 Cpa.g.sc71.26 Cpa.g.sc72.22 Cpa.g.sc73.75 Cpa.g.sc75.40 Cpa.g.sc75.83 Cpa.g.sc76.37 Cpa.g.sc77.101 Cpa.g.sc97.45

Solute transport > carrier-mediated transport > DMT superfamily > nucleobase cation transporter (UPS) (1):
- Cpa.g.sc1.122

Solute transport > carrier-mediated transport > DMT superfamily > glutathione transporter (CLT) (2):
- Cpa.g.sc157.58
- Cpa.g.sc1556.3

Solute transport > carrier-mediated transport > DMT superfamily > solute transporter (NIPA) (6):
Cpa.g.sc37.184, Cpa.g.sc37.71, Cpa.g.sc66.52, Cpa.g.sc7.160, Cpa.g.sc70.39, Cpa.g.sc83.33

Solute transport > carrier-mediated transport > DMT superfamily > solute transporter (UmamiT) (32):
Cpa.g.c31884.1 Cpa.g.sc1.359 Cpa.g.sc1046.1 Cpa.g.sc108.21 Cpa.g.sc127.40 Cpa.g.sc127.41 Cpa.g.sc14.246 Cpa.g.sc163.29 Cpa.g.sc193.22 Cpa.g.sc2.39 Cpa.g.sc2.42 Cpa.g.sc258.4 Cpa.g.sc258.6 Cpa.g.sc258.7 Cpa.g.sc286.2 Cpa.g.sc29.164 Cpa.g.sc3.172 Cpa.g.sc3.173 Cpa.g.sc3.174 Cpa.g.sc301.7 Cpa.g.sc342.1 Cpa.g.sc36.46 Cpa.g.sc36.47 Cpa.g.sc36.48 Cpa.g.sc4.128
Cpa.g.sc44.79 Cpa.g.sc48.198 Cpa.g.sc518.1 Cpa.g.sc6.193 Cpa.g.sc62.62 Cpa.g.sc92.63 Cpa.g.sc999.4

Solute transport > carrier-mediated transport > DMT superfamily > organic cation transporter (PUP) (17):
- Cpa.g.sc77.68
- Cpa.g.sc36.198
- Cpa.g.sc14.216
- Cpa.g.sc77.67
- Cpa.g.sc30.69
- Cpa.g.sc77.66
- Cpa.g.sc36.195
- Cpa.g.sc36.196
- Cpa.g.sc36.197
- Cpa.g.sc77.70
- Cpa.g.sc36.194
- Cpa.g.sc14.217
- Cpa.g.sc7.228
- Cpa.g.sc14.218
- Cpa.g.sc14.215
- Cpa.g.sc36.193
- Cpa.g.sc46.150

Solute transport > carrier-mediated transport > DMT superfamily > solute transporter (TPPT) (6):
- Cpa.g.sc277.17
- Cpa.g.sc71.42
- Cpa.g.sc148.41
- Cpa.g.sc187.2
- Cpa.g.sc8.163
- Cpa.g.sc5.43
